MapMan bin: Protein translocation > nucleus > nucleocytoplasmic transport > nuclear pore complex (NPC) > inner ring > scaffold nucleoporin (NUP188)
Species: Trochodendron aralioides
Database: MapMan bin assignment (PLAZA 5.0)
Identifier: 23.5.1.1.2.2
Parent bin: Protein translocation > nucleus > nucleocytoplasmic transport > nuclear pore complex (NPC) > inner ring

Genes assigned to this bin (1):
- TAR376G1212
